Path2Models BMID000000141846: Butanoate metabolism
Organism: Coccidioides immitis (strain RS)
19 reactions and 29 genes.
The model assigns no subsystems; reactions are grouped by the KEGG pathway of their KEGG reaction, so a group may be only a fragment of its pathway. Arrows are two-way because the pipeline did not curate directions.

1. (S)-3-Hydroxybutanoyl-CoA hydro-lyase, EC 4.2.1.-, 4.2.1.116, 4.2.1.17, 4.2.1.55
   H2O + crotonoyl-CoA(4-) <-> (S)-3-hydroxybutanoyl-CoA(4-)  (intracellular)
   Genes: CIMG_04332
   KEGG R03026

2. (S)-3-Hydroxybutanoyl-CoA:NADP+ oxidoreductase, EC 1.1.1.157, 1.1.1.35
   H(+) + acetoacetyl-CoA(4-) + NADPH <-> (S)-3-hydroxybutanoyl-CoA(4-) + NADP(+)  (intracellular)
   Genes: CIMG_08627
   KEGG R01976

3. (S)-3-Hydroxybutanoyl-CoA:NAD+ oxidoreductase, EC 1.1.1.157, 1.1.1.211, 1.1.1.35
   H(+) + NADH(2-) + acetoacetyl-CoA(4-) <-> (S)-3-hydroxybutanoyl-CoA(4-) + NAD(+)  (intracellular)
   Genes: CIMG_08627
   KEGG R01975

4. Succinate-semialdehyde:NAD+ oxidoreductase, EC 1.2.1.16, 1.2.1.24
   2 H(+) + NADH(2-) + succinate(2-) <-> 4-oxobutanoate + H2O + NAD(+)  (intracellular)
   Genes: CIMG_04649 or CIMG_08822
   KEGG R00713

5. Butanoyl-CoA:(acceptor) 2,3-oxidoreductase, EC 1.3.1.44, 1.3.8.1, 1.3.99.2
   H(+) + NADH(2-) + crotonoyl-CoA(4-) <-> butanoyl-CoA + NAD(+)  (intracellular)
   Genes: CIMG_12750 or CIMG_02830 or CIMG_06028 or CIMG_13106
   KEGG R01171

6. Butanoyl-CoA:oxygen 2-oxidoreductase, EC 1.3.3.6, 1.3.8.1, 1.3.8.7, 1.3.99.-, 1.3.99.2, 1.3.99.3
   H(+) + crotonoyl-CoA(4-) + FADH2 <-> H(+) + butanoyl-CoA + FAD  (intracellular)
   Genes: CIMG_02830 or CIMG_06028 or CIMG_12750 or CIMG_13106
   KEGG R01175

7. Succinate-semialdehyde:NADP+ oxidoreductase, EC 1.2.1.16, 1.2.1.79
   2 H(+) + succinate(2-) + NADPH <-> 4-oxobutanoate + H2O + NADP(+)  (intracellular)
   Genes: CIMG_04649 or CIMG_08822
   KEGG R00714

8. 4-aminobutanoate:2-oxoglutarate aminotransferase, EC 2.6.1.19
   4-oxobutanoate + L-glutamate <-> 4-aminobutanoate + 2-oxoglutarate  (intracellular)
   Genes: CIMG_05995
   KEGG R01648

9. L-glutamate 1-carboxy-lyase (4-aminobutanoate-forming), EC 4.1.1.15, 4.1.1.19
   H(+) + L-glutamate <-> CO(2) + 4-aminobutanoate  (intracellular)
   Genes: CIMG_02821 or CIMG_03802 or CIMG_10020
   KEGG R00261

10. 4-aminobutyrate transaminase (pyruvate dependent), EC 2.6.1.-, 2.6.1.96
   4-oxobutanoate + L-alanine zwitterion <-> 4-aminobutanoate + pyruvate  (intracellular)
   Genes: CIMG_05995
   KEGG R10178

11. pyruvate:pyruvate acetaldehydetransferase (decarboxylating), EC 2.2.1.6, 4.1.3.18
   H(+) + 2 pyruvate <-> CO(2) + 2-acetyllactate  (intracellular)
   Genes: CIMG_03584 or CIMG_04081
   KEGG R00006, R00226

12. pyruvate:ferredoxin 2-oxidoreductase (CoA-acetylating), EC 1.2.7.-, 1.2.7.1
   H(+) + CO(2) + reduced ferredoxin + acetyl-CoA(4-) <-> CoA + oxidized ferredoxin + pyruvate  (intracellular)
   Genes: CIMG_02447 or CIMG_05459 or CIMG_05551 or CIMG_08468
   KEGG R01196

13. Acetyl-CoA:formate C-acetyltransferase, EC 1.97.1.4, 2.3.1.54
   CoA + pyruvate <-> acetyl-CoA(4-) + formate  (intracellular)
   Genes: CIMG_02447 or CIMG_05459 or CIMG_05551 or CIMG_08468
   KEGG R00212

14. Acetyl-CoA:acetyl-CoA C-acetyltransferase, EC 2.3.1.16, 2.3.1.9
   CoA + acetoacetyl-CoA(4-) <-> 2 acetyl-CoA(4-)  (intracellular)
   Genes: CIMG_02262 or CIMG_02874
   KEGG R00238

15. acetyl-CoA:acetoacetyl-CoA C-acetyltransferase (thioester-hydrolysing, carboxymethyl-forming), EC 2.3.3.10, 4.1.3.5
   H(+) + CoA + (3S)-3-hydroxy-3-methylglutaryl-CoA(5-) <-> acetoacetyl-CoA(4-) + H2O + acetyl-CoA(4-)  (intracellular)
   Genes: CIMG_03635
   KEGG R01978

16. succinyl-CoA:acetoacetate CoA-transferase, EC 2.8.3.5
   acetoacetate + succinyl-CoA(5-) <-> acetoacetyl-CoA(4-) + succinate(2-)  (intracellular)
   Genes: CIMG_01784
   KEGG R00410

17. Acetoacetate:CoA ligase (AMP-forming), EC 6.2.1.16
   diphosphate(3-) + acetoacetyl-CoA(4-) + AMP <-> CoA + acetoacetate + ATP  (intracellular)
   Genes: CIMG_09061
   KEGG R01357

18. (S)-3-hydroxy-3-methylglutaryl-CoA acetoacetate-lyase (acetyl-CoA-forming), EC 4.1.3.4
   acetoacetate + acetyl-CoA(4-) <-> (3S)-3-hydroxy-3-methylglutaryl-CoA(5-)  (intracellular)
   Genes: CIMG_05209
   KEGG R01360

19. Succinate:ubiquinone oxidoreductase, EC 1.3.5.1
   succinate(2-) + Ubiquinone <-> Ubiquinol + fumarate(2-)  (intracellular)
   Genes: CIMG_02339 or CIMG_03134 or CIMG_05754 or CIMG_06614 or CIMG_06617
   KEGG R02164